# One carbon pool by folate - Croceimicrobium hydrocarbonivorans
KEGG pathway chyd00670
Organism: Croceimicrobium hydrocarbonivorans (Prokaryotes > Bacteria > Bacteroidota > Croceimicrobium)
Projected from a reference pathway through KEGG orthologs, so not all of it need apply to this organism.
Class: Metabolism > Metabolism of cofactors and vitamins

C1-unit interconversion, prokaryotes (module M00140, complete in this genome)
(1) Tetrahydrofolate <=> 5,10-Methylenetetrahydrofolate. 5,10-Methylenetetrahydrofolate + Glycine + H2O <=> Tetrahydrofolate + L-Serine (R00945, EC 2.1.2.1). Catalysed by glycine hydroxymethyltransferase: H4K34_00030.
(2) 5,10-Methylenetetrahydrofolate <=> 5,10-Methenyltetrahydrofolate. 5,10-Methylenetetrahydrofolate + NADP+ <=> 5,10-Methenyltetrahydrofolate + NADPH (R01220, EC 1.5.1.5). Catalysed by methylenetetrahydrofolate dehydrogenase (NADP+) / methenyltetrahydrofolate cyclohydrolase: H4K34_00685.
(3) 5,10-Methenyltetrahydrofolate <=> 10-Formyltetrahydrofolate. 5,10-Methenyltetrahydrofolate + H2O <=> 10-Formyltetrahydrofolate + H+ (R01655, EC 3.5.4.9). Catalysed by methylenetetrahydrofolate dehydrogenase (NADP+) / methenyltetrahydrofolate cyclohydrolase: H4K34_00685.
(4) 10-Formyltetrahydrofolate <=> Tetrahydrofolate. Tetrahydrofolate + Formate + ATP <=> ADP + Orthophosphate + 10-Formyltetrahydrofolate (R00943, EC 6.3.4.3). Catalysed by formate--tetrahydrofolate ligase: H4K34_00980.

Further reactions
  5-Methyltetrahydrofolate <=> Tetrahydrofolate. 5-Methyltetrahydrofolate + L-Homocysteine <=> Tetrahydrofolate + L-Methionine (R00946, EC 2.1.1.13). Catalysed by 5-methyltetrahydrofolate--homocysteine methyltransferase: H4K34_13510, metH (H4K34_13515).
  Tetrahydrofolate <=> 5,10-Methylenetetrahydrofolate. [Protein]-S8-aminomethyldihydrolipoyllysine + Tetrahydrofolate <=> Dihydrolipoylprotein + 5,10-Methylenetetrahydrofolate + Ammonia (R04125, EC 2.1.2.10). Catalysed by glycine cleavage system T protein (aminomethyltransferase): gcvT (H4K34_01455).
  5,10-Methylenetetrahydrofolate <=> Dihydrofolate. dUMP + 5,10-Methylenetetrahydrofolate <=> Dihydrofolate + dTMP (R02101, EC 2.1.1.45). Catalysed by thymidylate synthase: thyA (H4K34_11820).
  Dihydrofolate <=> Tetrahydrofolate. Tetrahydrofolate + NAD+ <=> Dihydrofolate + NADH + H+ (R00936, EC 1.5.1.3). Catalysed by dihydrofolate reductase: H4K34_11805.
  Dihydrofolate <=> Tetrahydrofolate. Tetrahydrofolate + NADP+ <=> Dihydrofolate + NADPH + H+ (R00939, EC 1.5.1.3). Catalysed by dihydrofolate reductase: H4K34_11805.
  5,10-Methylenetetrahydrofolate => 5-Methyltetrahydrofolate. 5-Methyltetrahydrofolate + NAD+ <=> 5,10-Methylenetetrahydrofolate + NADH + H+ (R07168, EC 1.5.1.54). Catalysed by methylenetetrahydrofolate reductase (NADH): metF (H4K34_13520).
  5,10-Methenyltetrahydrofolate => Folinic acid. Folinic acid <=> 5,10-Methenyltetrahydrofolate + H2O (R02300, EC 2.1.2.10). Catalysed by glycine cleavage system T protein (aminomethyltransferase): gcvT.
  Folinic acid => 5,10-Methenyltetrahydrofolate. ATP + Folinic acid + H+ <=> ADP + Orthophosphate + 5,10-Methenyltetrahydrofolate (R02301, EC 6.3.3.2). Catalysed by 5-formyltetrahydrofolate cyclo-ligase: H4K34_11970.
  5,10-Methenyltetrahydrofolate => Tetrahydrofolate. 5'-Phosphoribosylglycinamide + 5,10-Methenyltetrahydrofolate + H2O <=> 5'-Phosphoribosyl-N-formylglycinamide + Tetrahydrofolate (R04326, EC 2.1.2.2). Catalysed by phosphoribosylglycinamide formyltransferase 1: H4K34_08455.
  10-Formyltetrahydrofolate => Tetrahydrofolate. L-Methionyl-tRNA + 10-Formyltetrahydrofolate <=> Tetrahydrofolate + N-Formylmethionyl-tRNA (R03940, EC 2.1.2.9). Catalysed by methionyl-tRNA formyltransferase: H4K34_02560, H4K34_17415.
  10-Formyltetrahydrofolate <=> Tetrahydrofolate. 10-Formyltetrahydrofolate + 5'-Phosphoribosylglycinamide <=> Tetrahydrofolate + 5'-Phosphoribosyl-N-formylglycinamide (R04325, EC 2.1.2.2). Catalysed by phosphoribosylglycinamide formyltransferase 1: H4K34_08455.
  10-Formyltetrahydrofolate <=> Tetrahydrofolate. 10-Formyltetrahydrofolate + 1-(5'-Phosphoribosyl)-5-amino-4-imidazolecarboxamide <=> Tetrahydrofolate + 1-(5'-Phosphoribosyl)-5-formamido-4-imidazolecarboxamide (R04560, EC 2.1.2.3). Catalysed by phosphoribosylaminoimidazolecarboxamide formyltransferase / IMP cyclohydrolase: purH (H4K34_00910).
  Folate => Tetrahydrofolate. Tetrahydrofolate + 2 NAD+ <=> Folate + 2 NADH + 2 H+ (R00937, EC 1.5.1.3). Catalysed by dihydrofolate reductase: H4K34_11805.
  Folate => Tetrahydrofolate. Tetrahydrofolate + 2 NADP+ <=> Folate + 2 NADPH + 2 H+ (R00940, EC 1.5.1.3). Catalysed by dihydrofolate reductase: H4K34_11805.
  Folate <=> Dihydrofolate. Dihydrofolate + NAD+ <=> Folate + NADH + H+ (R02235, EC 1.5.1.3). Catalysed by dihydrofolate reductase: H4K34_11805.
  Folate <=> Dihydrofolate. Dihydrofolate + NADP+ <=> Folate + NADPH + H+ (R02236, EC 1.5.1.3). Catalysed by dihydrofolate reductase: H4K34_11805.

Modules complete in this genome
  Tetrahydrofolate biosynthesis, GTP => THF (M00126)
  Methionine degradation (M00035)
  C1-unit interconversion, prokaryotes (M00140)
  Cysteine biosynthesis, homocysteine + serine => cysteine (M00338)
  Glycine cleavage system (M00621)
